Pathway: Xylene degradation - Chelativorans sp. AA-79
KEGG pathway chea00622
Organism: Chelativorans sp. AA-79 (Prokaryotes > Bacteria > Alphaproteobacteria > Chelativorans)
Projected from a reference pathway through KEGG orthologs, so not all of it need apply to this organism.
Class: Metabolism > Xenobiotics biodegradation and metabolism

Reactions
* 4-Methylcatechol => 2-Hydroxy-5-methyl-cis,cis-muconic semialdehyde. 4-Methylcatechol + Oxygen <=> 2-Hydroxy-5-methyl-cis,cis-muconic semialdehyde (R05295, EC 1.13.11.2). Catalysed by catechol 2,3-dioxygenase: PVE73_12385.
* 2-Hydroxy-5-methyl-cis,cis-muconic semialdehyde => 2-Hydroxy-cis-hex-2,4-dienoate. 2-Hydroxy-5-methyl-cis,cis-muconic semialdehyde + H2O <=> Formate + 2-Hydroxy-cis-hex-2,4-dienoate (R05865, EC 3.7.1.9). Catalysed by 2-hydroxymuconate-semialdehyde hydrolase: PVE73_26310.
* 2,3-Dihydroxytoluene => 2-Hydroxy-6-keto-2,4-heptadienoate. 2,3-Dihydroxytoluene + Oxygen <=> 2-Hydroxy-6-keto-2,4-heptadienoate (R04089, EC 1.13.11.2). Catalysed by catechol 2,3-dioxygenase: PVE73_12385.

Compounds on the reference map, across all species
Pyruvate; Acetyl-CoA; Acetaldehyde; Propanoyl-CoA; Propanal; 2-Hydroxy-2,4-pentadienoate; Toluate; 2,3-Dihydroxytoluene; 4-Hydroxy-2-oxopentanoate; 2-Hydroxy-6-keto-2,4-heptadienoate; p-Cymene; p-Cumic alcohol; 4-Isopropylbenzaldehyde; p-Cumate; cis-2,3-Dihydroxy-2,3-dihydro-p-cumate; 2,3-Dihydroxy-p-cumate; 2-Hydroxy-3-carboxy-6-oxo-7-methylocta-2,4-dienoate; 2-Hydroxy-6-oxo-7-methylocta-2,4-dienoate; 1,6-Dihydroxy-5-methylcyclohexa-2,4-dienecarboxylate; cis-1,2-Dihydroxy-4-methylcyclohexa-3,5-diene-1-carboxylate; 4-Methylcatechol; 1,2-Dihydroxy-6-methylcyclohexa-3,5-dienecarboxylate; p-Xylene; 4-Methylbenzyl alcohol; p-Tolualdehyde; 2-Hydroxy-5-methyl-cis,cis-muconic semialdehyde; 4-Hydroxy-2-oxohexanoic acid; m-Xylene; 3-Methylbenzaldehyde; m-Methylbenzoate; o-Xylene; 2-Methylbenzyl alcohol; 2-Methylbenzaldehyde; o-Toluate; 3-Methylbenzyl alcohol; 2-Hydroxy-5-methyl-cis,cis-muconate; 2-Oxo-5-methyl-cis-muconate; 2-Hydroxy-cis-hex-2,4-dienoate

Related pathways
* Glycolysis / Gluconeogenesis; Citrate cycle (TCA cycle); Toluene degradation; Propanoate metabolism
